EMBL GEMs Desulfonatronovibrio hydrogenovorans DSM 9292: Nucleotide Salvage Pathway
Organism: Desulfonatronovibrio hydrogenovorans DSM 9292
73 reactions and 43 genes.
The model file names no subsystems; reactions are grouped by the subsystem or pathway that their identifiers have in BiGG, VMH, KEGG or MetaCyc, so a group may be only a fragment of its pathway.

- AMP + ATP ⇌ 2 ADP in the cytosol. Adenylate kinase (EC 2.7.4.3), encoded by WP_028574085.1.
- AMP + GTP ⇌ ADP + GDP in the cytosol. Adentylate kinase (GTP) (EC 2.7.4.4), encoded by WP_028574085.1.
- ATP → CAMP + Diphosphate in the cytosol. Adenylate cyclase (EC 4.6.1.1), encoded by WP_051617035.1 or WP_051617344.1.
- CAMP + H2O → AMP + H+ in the cytosol. 3',5'-cyclic-nucleotide phosphodiesterase (EC 3.1.4.53), encoded by WP_051617019.1.
- ADPribose + H2O → AMP + 2 H+ + Alpha-D-Ribose 5-phosphate in the cytosol. ADPribose diphosphatase (EC 3.6.1.13), encoded by WP_028573796.1 or WP_028574425.1.
- 2 ATP + H+ → P1,P4-Bis(5'-adenosyl) tetraphosphate + Diphosphate in the cytosol. Ap4A synthetase (EC 2.7.7), encoded by WP_028573705.1.
- P1,P4-Bis(5'-adenosyl) tetraphosphate + H2O → 2 ADP + 2 H+ in the cytosol. Ap4A hydrolase (EC 3.6.1.41), encoded by WP_028574109.1.
- ATP + H+ + H2O → ITP + Ammonium in the cytosol. ATP amine hydrolysis (spontaneous) (EC 3.5.4.18), spontaneous (no gene).
- AMP + ITP ⇌ ADP + IDP in the cytosol. Adentylate kinase (ITP), encoded by WP_028574085.1.
- H2O + ITP → H+ + IMP + Diphosphate in the cytosol. Nucleoside triphosphate pyrophosphorylase (itp) (EC 3.6.1.8), encoded by WP_028573725.1 or WP_028573909.1.
- Cytosine + H+ + H2O → Ammonium + Uracil in the cytosol. Cytosine deaminase (EC 3.5.4.1), encoded by WP_051617198.1.
- Deoxyuridine + Phosphate ⇌ 2-Deoxy-D-ribose 1-phosphate + Uracil in the cytosol. Deoxyuridine phosphorylase (EC 2.4.2.4), encoded by WP_028575884.1.
- Deoxyadenosine + Phosphate ⇌ 2-Deoxy-D-ribose 1-phosphate + Adenine in the cytosol. Purine-nucleoside phosphorylase (Deoxyadenosine) (EC 2.4.2.1), encoded by WP_028575884.1.
- Deoxyguanosine + Phosphate ⇌ 2-Deoxy-D-ribose 1-phosphate + Guanine in the cytosol. Purine-nucleoside phosphorylase (Deoxyguanosine) (EC 2.4.2.4), encoded by WP_028575884.1.
- Deoxyinosine + Phosphate ⇌ 2-Deoxy-D-ribose 1-phosphate + Hypoxanthine in the cytosol. Purine-nucleoside phosphorylase (Deoxyinosine) (EC 2.4.2.4), encoded by WP_028575884.1.
- Hypoxanthine + 5-Phospho-alpha-D-ribose 1-diphosphate → IMP + Diphosphate in the cytosol. Hypoxanthine phosphoribosyltransferase (Hypoxanthine) (EC 2.4.2.8), encoded by WP_028574229.1.
- Inosine + Phosphate ⇌ Hypoxanthine + Alpha-D-Ribose 1-phosphate in the cytosol. Purine-nucleoside phosphorylase (Inosine) (EC 2.4.2.15), encoded by WP_028575884.1.
- Adenosine + Phosphate ⇌ Adenine + Alpha-D-Ribose 1-phosphate in the cytosol. Purine-nucleoside phosphorylase (Adenosine) (EC 2.4.2.1), encoded by WP_028575884.1.
- Adenine + H+ + H2O → Hypoxanthine + Ammonium in the cytosol. Adenine deaminase (EC 3.5.4.2), encoded by WP_084301539.1.
- Adenine + 5-Phospho-alpha-D-ribose 1-diphosphate → AMP + Diphosphate in the cytosol. Adenine phosphoribosyltransferase (EC 2.4.2.8), encoded by WP_028574229.1.
- Guanosine + Phosphate ⇌ Guanine + Alpha-D-Ribose 1-phosphate in the cytosol. Purine-nucleoside phosphorylase (Guanosine) (EC 2.4.2.15), encoded by WP_028575884.1.
- Guanine + 5-Phospho-alpha-D-ribose 1-diphosphate → GMP + Diphosphate in the cytosol. Guanine phosphoribosyltransferase (EC 2.4.2.8), encoded by WP_028574229.1.
- ATP + GMP ⇌ ADP + GDP in the cytosol. Guanylate kinase (GMP:ATP) (EC 2.7.4.8), encoded by WP_028575444.1.
- Phosphate + Xanthosine ⇌ Alpha-D-Ribose 1-phosphate + Xanthine in the cytosol. Purine-nucleoside phosphorylase (Xanthosine) (EC 2.4.2.1), encoded by WP_028575884.1.
- Phosphate + Uridine ⇌ Alpha-D-Ribose 1-phosphate + Uracil in the cytosol. Pyrimidine-nucleoside phosphorylase (uracil) (EC 2.4.2.3), no gene assigned.
- 5-Phospho-alpha-D-ribose 1-diphosphate + Uracil → Diphosphate + UMP in the cytosol. Uracil phosphoribosyltransferase (EC 2.4.2.9), encoded by WP_028574981.1 or WP_028575337.1.
- H2O + UMP → Phosphate + Uridine in the cytosol. 5'-nucleotidase (UMP) (EC 3.1.3.5), encoded by WP_035244497.1.
- ATP + UMP ⇌ ADP + UDP in the cytosol. UMP kinase (EC 2.7.4.4), encoded by WP_028573910.1 or WP_035243877.1.
- 5-Phospho-alpha-D-ribose 1-diphosphate + Xanthine → Diphosphate + Xanthosine 5'-phosphate in the cytosol. Xanthine phosphoribosyltransferase (EC 2.4.2.8), encoded by WP_028574229.1.
- ATP + CMP ⇌ ADP + CDP in the cytosol. Cytidylate kinase (CMP) (EC 2.7.4.25), encoded by WP_028573910.1.
- ATP + CDP ⇌ ADP + CTP in the cytosol. Nucleoside-diphosphate kinase (ATP:CDP) (EC 2.7.4.6), encoded by WP_028574085.1 or WP_028574863.1.
- CTP + H2O → CMP + H+ + Diphosphate in the cytosol. Nucleoside triphosphate pyrophosphorylase (ctp) (EC 3.6.1.8), encoded by WP_028573584.1 or WP_028573909.1.
- CTP + Reduced thioredoxin → DCTP + H2O + Oxidized thioredoxin in the cytosol. Ribonucleoside triphosphate reductase  CTP (EC 1.17.4.2), encoded by WP_028575302.1.
- ATP + DCDP ⇌ ADP + DCTP in the cytosol. Nucleoside-diphosphate kinase (ATP:dCDP) (EC 2.7.4.6), encoded by WP_028574085.1 or WP_028574863.1.
- DCTP + H2O → DCMP + H+ + Diphosphate in the cytosol. Nucleoside triphosphate pyrophosphorylase (dctp) (EC 3.6.1.65), encoded by WP_028573584.1 or WP_028573909.1 or WP_035243987.1.
- ATP + DCMP ⇌ ADP + DCDP in the cytosol. Cytidylate kinase (dCMP) (EC 2.7.4.25), encoded by WP_028573910.1.
- CDP + H+ + Phosphoenolpyruvate → CTP + Pyruvate in the cytosol. Pyruvate kinase(4) (EC 2.7.1.40), encoded by WP_028574962.1.
- CDP + Reduced thioredoxin → DCDP + H2O + Oxidized thioredoxin in the cytosol. Ribonucleoside-diphosphate reductase (CDP) (EC 1.17.4.1), encoded by WP_028575185.1 or WP_028575763.1.
- Deoxyadenosine + H+ + H2O → Deoxyinosine + Ammonium in the cytosol. Deoxyadenosine deaminase (EC 3.5.4.4), no gene assigned.
- 2 GTP → 2 Diphosphate + Cyclic diguanosine monophosphate in the cytosol. Diguanylate cyclase, encoded by WP_028574289.1 or WP_028574444.1 or WP_028574652.1 or WP_028575110.1 or WP_028575252.1 or WP_028575529.1 or WP_051617145.1 or WP_051617212.1 or WP_084301739.1.
- GTP + H+ + H2O → Ammonium + XTP in the cytosol. GTP amine hydrolysis (spontaneous), spontaneous (no gene).
- H2O + XTP → H+ + Diphosphate + Xanthosine 5'-phosphate in the cytosol. Nucleoside triphosphate pyrophosphorylase (xtp) (EC 3.6.1.66), encoded by WP_028573725.1.
- H2O + 5-Phosphoguanylyl(3->5)guanosine → 2 GMP + H+ in the cytosol. Linear diguanylate phosphodiesterase, no gene assigned.
- ATP + GDP ⇌ ADP + GTP in the cytosol. Nucleoside-diphosphate kinase (ATP:GDP) (EC 2.7.4.6), encoded by WP_028574085.1 or WP_028574863.1.
- ATP + UDP ⇌ ADP + UTP in the cytosol. Nucleoside-diphosphate kinase (ATP:UDP) (EC 2.7.4.6), encoded by WP_028574085.1 or WP_028574863.1.
- H2O + UTP → H+ + Diphosphate + UMP in the cytosol. Nucleoside triphosphate pyrophosphorylase (utp) (EC 3.6.1.8), encoded by WP_028573909.1.
- Reduced thioredoxin + UTP → DUTP + H2O + Oxidized thioredoxin in the cytosol. Ribonucleoside triphosphate reductase  UTP (EC 1.17.4.2), encoded by WP_028575302.1.
- DUTP + H2O → DUMP + H+ + Diphosphate in the cytosol. DUTP diphosphatase (EC 3.6.1.23), encoded by WP_028574857.1 or WP_035243987.1.
- DUMP + 5,10-Methylenetetrahydrofolate → 7,8-Dihydrofolate + DTMP in the cytosol. Thymidylate synthase (EC 2.1.1.45), encoded by WP_028573764.1.
- ATP + DTMP ⇌ ADP + DTDP in the cytosol. DTMP kinase (EC 2.7.4.9), encoded by WP_028575273.1.
- ATP + DTDP ⇌ ADP + DTTP in the cytosol. Nucleoside-diphosphate kinase (ATP:dTDP) (EC 2.7.4.6), encoded by WP_028574085.1 or WP_028574863.1.
- DTTP + H2O → DTMP + H+ + Diphosphate in the cytosol. Nucleoside triphosphate pyrophosphorylase (dttp) (EC 3.6.1.19), encoded by WP_028573909.1 or WP_035243987.1.
- ATP + DUMP ⇌ ADP + DUDP in the cytosol. Uridylate kinase (dUMP) (EC 2.7.4.9), encoded by WP_028573910.1 or WP_035243877.1.
- ATP + DUDP ⇌ ADP + DUTP in the cytosol. Nucleoside-diphosphate kinase (ATP:dUDP) (EC 2.7.4.6), encoded by WP_028574085.1 or WP_028574863.1.
- ATP + H+ + Nicotinate D-ribonucleotide ⇌ Deamino-NAD+ + Diphosphate in the cytosol. Nicotinate-nucleotide adenylyltransferase (EC 2.7.7.18), encoded by WP_028574580.1 or WP_028574748.1.
- CMP + H2O → Cytidine + Phosphate in the cytosol. 5'-nucleotidase (CMP) (EC 3.1.3.91), encoded by WP_028575278.1 or WP_035244497.1.
- AMP + H2O → Adenosine + Phosphate in the cytosol. 5'-nucleotidase (AMP) (EC 3.1.3.5), encoded by WP_028575278.1.
- Adenosine + ATP → ADP + AMP + H+ in the cytosol. Adenosine kinase (EC 2.7.1.74), encoded by WP_028574085.1.
- GTP + H2O → GMP + H+ + Diphosphate in the cytosol. Nucleoside triphosphate pyrophosphorylase (gtp) (EC 3.6.1.8), encoded by WP_028573584.1 or WP_028573909.1.
- ATP + H2O → AMP + H+ + Diphosphate in the cytosol. Nucleoside triphosphate pyrophosphorylase (atp) (EC 3.6.1.8), encoded by WP_028573909.1.
- H+ + Phosphoenolpyruvate + UDP → Pyruvate + UTP in the cytosol. Pyruvate kinase(2) (EC 2.7.1.40), encoded by WP_028574962.1.
- GDP + H+ + Phosphoenolpyruvate → GTP + Pyruvate in the cytosol. Pyruvate kinase(3) (EC 2.7.1.40), encoded by WP_028574962.1.
- ADP + Reduced thioredoxin → DADP + H2O + Oxidized thioredoxin in the cytosol. Ribonucleoside-diphosphate reductase (ADP) (EC 1.17.4.1), encoded by WP_028575185.1 or WP_028575763.1.
- ATP + DAMP ⇌ ADP + DADP in the cytosol. Deoxyadenylate kinase (EC 2.7.4.3), encoded by WP_028574085.1 or WP_084301762.1.
- ATP + DADP ⇌ ADP + DATP in the cytosol. Nucleoside-diphosphate kinase (ATP:dADP) (EC 2.7.4.6), encoded by WP_028574085.1 or WP_028574863.1.
- DATP + H2O → DAMP + H+ + Diphosphate in the cytosol. Nucleoside triphosphate pyrophosphorylase (datp) (EC 3.6.1.19), encoded by WP_028573909.1.
- GDP + Reduced thioredoxin → DGDP + H2O + Oxidized thioredoxin in the cytosol. Ribonucleoside-diphosphate reductase (GDP) (EC 1.17.4.1), encoded by WP_028575185.1 or WP_028575763.1.
- ATP + DGMP ⇌ ADP + DGDP in the cytosol. Deoxyguanylate kinase (dGMP:ATP) (EC 2.7.4.8), encoded by WP_028575444.1.
- ATP + DGDP ⇌ ADP + DGTP in the cytosol. Nucleoside-diphosphate kinase (ATP:dGDP) (EC 2.7.4.6), encoded by WP_028574085.1 or WP_028574863.1.
- DGTP + H2O → DGMP + H+ + Diphosphate in the cytosol. Nucleoside triphosphate pyrophosphorylase (dgtp) (EC 3.6.1.19), encoded by WP_028573584.1 or WP_028573909.1.
- Reduced thioredoxin + UDP → DUDP + H2O + Oxidized thioredoxin in the cytosol. Ribonucleoside-diphosphate reductase (UDP) (EC 1.17.4.1), encoded by WP_028575185.1 or WP_028575763.1.
- ATP + Reduced thioredoxin → DATP + H2O + Oxidized thioredoxin in the cytosol. Ribonucleoside triphosphate reductase  ATP (EC 1.17.4.2), encoded by WP_028575302.1.
- GTP + Reduced thioredoxin → DGTP + H2O + Oxidized thioredoxin in the cytosol. Ribonucleoside triphosphate reductase  GTP (EC 1.17.4.2), encoded by WP_028575302.1.

Genes: WP_084301539.1, WP_028574085.1, WP_051617035.1, WP_051617344.1, WP_028573796.1, WP_028574425.1, WP_028574229.1, WP_028574109.1, WP_028573705.1, WP_051617198.1, WP_028573910.1, WP_084301762.1, WP_028575444.1, WP_028574289.1, WP_028574444.1, WP_028574652.1, WP_028575110.1, WP_028575252.1, WP_028575529.1, WP_051617145.1, WP_051617212.1, WP_084301739.1, WP_028575273.1, WP_028575884.1, WP_028574857.1, WP_035243987.1, WP_028574863.1, WP_028574580.1, WP_028574748.1, WP_035244497.1, WP_028575278.1, WP_028573584.1, WP_028573909.1, WP_028573725.1, WP_051617019.1, WP_028574962.1, WP_028575185.1, WP_028575763.1, WP_028575302.1, WP_028573764.1, WP_035243877.1, WP_028574981.1, WP_028575337.1